A KEGG organism pathway
Organism: Mycobacterium tuberculosis H37Rv (Prokaryotes > Bacteria > Actinomycetota > Mycobacterium)
The steps and any description are KEGG's general ones. This genome's genes are matched to them by orthology.

[Reactions]
* Benzoyl phosphate => Benzoate. Benzoyl phosphate + H2O <=> Benzoate + Orthophosphate (R01421, EC 3.6.1.7). Catalysed by acylphosphatase: RVBD_2922A.
* Hydroxylaminobenzene => 2-Aminophenol. 2-Aminophenol <=> Hydroxylaminobenzene (R05383, EC 5.4.4.1). Catalysed by (hydroxyamino)benzene mutase: RVBD_3078.
* Crotonoyl-CoA => (S)-3-Hydroxybutanoyl-CoA. (S)-3-Hydroxybutanoyl-CoA <=> Crotonoyl-CoA + H2O (R03026, EC 4.2.1.17). Catalysed by enoyl-CoA hydratase: RVBD_1070c, RVBD_1472, RVBD_2486, RVBD_3039c.
* Thiobenzamide => Thiobenzamide S-oxide. Thiobenzamide + Oxygen + NADPH + H+ <=> Thiobenzamide S-oxide + NADP+ + H2O (R07836, EC 1.14.13.-). Catalysed by monooxygenase: RVBD_3083, RVBD_3854c.
* Thiobenzamide S-oxide => Thiobenzamide S,S-dioxide. Thiobenzamide S-oxide + NADPH + H+ + Oxygen <=> Thiobenzamide S,S-dioxide + NADP+ + H2O (R07837, EC 1.14.13.-). Catalysed by monooxygenase: RVBD_3083, RVBD_3854c.
* Benzamide => Benzoate. Benzamide + H2O <=> Benzoate + Ammonia (R05590, EC 3.5.1.4). Catalysed by amidase: RVBD_1263, RVBD_2363, RVBD_2888c, RVBD_3175, RVBD_3375.

[Compounds on the reference map, across all species]
Catechol; Anthranilate; Phenol; 4-Hydroxybenzoate; Benzoate; 2,3-Dihydroxybenzoate; 3,4-Dihydroxybenzoate; Benzaldehyde; Aniline; p-Benzoquinone; Benzoyl-CoA; Hydroquinone; 4-Aminobenzoate; 3-Hydroxyanthranilate; 4-Hydroxybenzaldehyde; 4-Hydroxy-3-methoxy-benzaldehyde; 4-Nitrophenol; Crotonoyl-CoA; 1,2,3-Trihydroxybenzene; (S)-3-Hydroxybutanoyl-CoA; Gallate; o-Methoxyphenol; (R)-Mandelate; (S)-Mandelate; 2-Aminophenol; alpha-Oxo-benzeneacetic acid; Phloroglucinol; 2-Maleylacetate; 4-Nitrocatechol; Anthraniloyl-CoA; 4-Hydroxyaniline; Hydroxylaminobenzene; Phenolic phosphate; Benzene-1,2,4-triol; 4-Hydroxybenzoyl-CoA; (S)-4-Hydroxymandelate; 4-Nitrophenyl phosphate; 4-Hydroxyphenylglyoxylate; 2-Pyrone-4,6-dicarboxylate; 2-Aminomuconate semialdehyde; (1E)-4-Oxobut-1-ene-1,2,4-tricarboxylate; 4-Carboxy-2-hydroxymuconate semialdehyde; 2-Amino-5-oxocyclohex-1-enecarbonyl-CoA; 3-O-Methylgallate; Benzoyl phosphate; Vanillyl alcohol; 4-Aminobenzenesulfonate; Terephthalate; Parathion; Aminoparathion; Paraoxon; Diethylthiophosphoric acid; Diethylphosphoric acid; Vanillate; 4-Carboxy-4'-sulfoazobenzene; 4-Sulfocatechol; 3-Sulfomuconate; 4-Sulfolactone; Dihydrophloroglucinol; Nitrobenzene; Nitrosobenzene; 2-Hydroxy-1,4-benzoquinone; (R)-Mandelamide; 1,4-Cyclohexanedione; Benzonitrile; Benzamide; Syringic acid; 3-Nitrophenol; 3-Hydroxyaminophenol; Aminohydroquinone; Phenylboronic acid; o-Nitrobenzoate; o-Hydroxylaminobenzoate; Cyclopropanecarboxylate; Cyclopropanecarboxyl-CoA; 3-Hydroxy-5-oxohexanoate; 3-Hydroxy-5-oxohexanoyl-CoA; Thiobenzamide; Thiobenzamide S-oxide; Thiobenzamide S,S-dioxide; 5-Carboxyvanillic acid; 4-Carboxy-2-hydroxy-6-methoxy-6-oxohexa-2,4-dienoate; 5,5'-Dehydrodivanillate; 2,2',3-Trihydroxy-3'-methoxy-5,5'-dicarboxybiphenyl; 4-[2-(5-Carboxy-2-hydroxy-3-methoxyphenyl)-2-oxoethylidene]-2-hydroxy-2-pentenedioate; 4-Aminocatechol

The pathway described above: Aminobenzoate degradation - Mycobacterium tuberculosis H37Rv
KEGG pathway mtv00627
Class: Metabolism > Xenobiotics biodegradation and metabolism

[Related pathways]
* Chlorocyclohexane and chlorobenzene degradation; Benzoate degradation; Tryptophan metabolism
